L-leucine biosynthesis in Aspergillus eucalypticola CBS 122712

Class: Amino-acid biosynthesis. Proteins placed by automatic annotation (unreviewed entries).

Sub-pathway: L-leucine from 3-methyl-2-oxobutanoate
Step 2 of 4: 3-isopropylmalate dehydratase (EC 4.2.1.33). Genes: BO83DRAFT_362165 (A0A317VC97)
  (2R,3S)-3-isopropylmalate = (2S)-2-isopropylmalate [RHEA:32287]
Step 3 of 4: 3-isopropylmalate dehydrogenase (EC 1.1.1.85). Genes: BO83DRAFT_379510 (A0A317VCV7), BO83DRAFT_433809 (A0A317WCQ6)
  (2R,3S)-3-isopropylmalate + NAD(+) = 4-methyl-2-oxopentanoate + CO2 + NADH [RHEA:32271]
